Target: Or5ak23
Organism: Mus musculus (translated from human by orthology)
Evidence: text mining, prediction, high-throughput screens or automatic expansion of pathway diagrams; not curated as such by hand
Identifier: Q8VF75

Text-mined or predicted regulation:
Transcription factors without a cited paper, each regulates transcription of Or5ak23: Ctcf [PAZAR, DoRothEA confidence D]